Organism: Pengzhenrongella frigida. Proteins placed by automatic annotation (unreviewed entries).

Sub-pathway: 5-phospho-alpha-D-ribose 1-diphosphate from D-ribose 5-phosphate (route I)
Step 1 of 1: ribose-phosphate diphosphokinase (EC 2.7.6.1). Genes: prs (EUA98_13810, A0A4Q5MXL9)
  D-ribose 5-phosphate + ATP = 5-phospho-alpha-D-ribose 1-diphosphate + AMP + H(+) [RHEA:15609]

Pathway: 5-phospho-alpha-D-ribose 1-diphosphate biosynthesis (metabolic intermediate biosynthesis) in Pengzhenrongella frigida.
